Pentose phosphate pathway in Halorientalis regularis

Class: Carbohydrate degradation. Proteins placed by automatic annotation (unreviewed entries).

Sub-pathway: D-ribose 5-phosphate from D-ribulose 5-phosphate (non-oxidative stage)
Step 1 of 1: ribose-5-phosphate isomerase (EC 5.3.1.6). Genes: rpiA (SAMN05216218_102237, A0A1G7GY72)
  aldehydo-D-ribose 5-phosphate = D-ribulose 5-phosphate [RHEA:14657]

Sub-pathway: D-ribulose 5-phosphate from D-glucose 6-phosphate (oxidative stage)
Step 1 of 3: glucose-6-phosphate dehydrogenase [NAD(P)(+)] (EC 1.1.1.363). Genes: SAMN05216218_115109 (A0A1G7RNB6)
  D-glucose 6-phosphate + NAD(+) = 6-phospho-D-glucono-1,5-lactone + NADH + H(+) [RHEA:38215]

Not placed at a step:
Member: phosphogluconate dehydrogenase (NAD(+)-dependent, decarboxylating) (EC 1.1.1.343). Genes: SAMN05216218_10698 (A0A1G7KZR9)
  6-phospho-D-gluconate + NAD(+) = D-ribulose 5-phosphate + CO2 + NADH [RHEA:33023]
